# Ras signaling pathway - Ictidomys tridecemlineatus (thirteen-lined ground squirrel)
KEGG pathway iti04014
Organism: Ictidomys tridecemlineatus (thirteen-lined ground squirrel) (Eukaryotes > Animals > Mammals > Rodents)
The steps and any description are KEGG's general ones. This genome's genes are matched to them by orthology.
Class: Environmental Information Processing > Signal transduction

The Ras proteins are GTPases that function as molecular switches for signaling pathways regulating cell proliferation, survival, growth, migration, differentiation or cytoskeletal dynamism. Ras proteins transduce signals from extracellular growth factors by cycling between inactive GDP-bound and active GTP-bound states. The exchange of GTP for GDP on RAS is regulated by guanine nucleotide exchange factors (GEFs) and GTPase-activating proteins (GAPs). Activated RAS (RAS-GTP) regulates multiple cellular functions through effectors including Raf, phosphatidylinositol 3-kinase (PI3K) and Ral guanine nucleotide-dissociation stimulator (RALGDS).

Interactions and regulation (reference wiring, genes placed by orthology)
  Key: -> activation, -| inhibition, => induced expression, =| repressed expression, --- binding, -+- dissociation, ..> indirect effect, -/- lost interaction, ... state change.
  GDP --- Hras group (Hras, Kras, Nras, Mras, Rras, Rras2)
  Nf1 -> Hras group
  Hras group -> Rassf1; Rassf5; Tiam1; Pik3cb group (Pik3cb, Pik3ca, Pik3cd, Pik3r1, Pik3r2, Pik3r3, 101962660 [PIK3CA_B_D], 101965906 [PIK3CA_B_D], 101968896 [PIK3CA_B_D]); Afdn; Raf1; Ralgds; Rgl1; Rgl2; Plce1; Rin1; Ralbp1
  Hras group -| Brap; Rapgef5
  Rassf5 -> Stk4
  Rassf1 -> Stk4; Tiam1
  Rassf1 --- Rassf5
  Stk4 --- Stk4
  Tiam1 -> Rac1/Rac2/Rac3
  Rac1/Rac2/Rac3 -> Pak1 group (Pak1, Pak2, Pak3, Pak4, Pak5, Pak6, 101967809 [PAK2]); Rhoa/101959358 [RHOA]/101971159 [RHOA]
  Pik3cb group -> Rac1/Rac2/Rac3
  Pik3cb group -> Phosphatidylinositol-3,4,5-trisphosphate
  Phosphatidylinositol-3,4,5-trisphosphate -> Tiam1; Akt2/Akt1/Akt3
  Akt2/Akt1/Akt3 -> Ikbkg/Chuk/Ikbkb
  Akt2/Akt1/Akt3 -| Bad; Ralgapa2/Ralgapa1/Ralgapb (phosphorylation)
  Akt2/Akt1/Akt3 -| Foxo4
  Bad -| Bcl2l1/101970798 [BCL2L1]/101973874 [BCL2L1]
  Ikbkg/Chuk/Ikbkb -> Nfkb1/Rela
  Ralgapa2/Ralgapa1/Ralgapb -| Rala/Ralb
  Rala/Ralb -> Mapk8/Mapk10/Mapk9; Exoc2; Pld2/Pld1; Ralbp1
  Exoc2 -> Tbk1
  Tbk1 -> Rel
  Ralbp1 -> Cdc42/101966144 [CDC42]; Rac1/Rac2/Rac3
  Cdc42/101966144 [CDC42] -> Mapk8/Mapk10/Mapk9
  Foxo4 -> Faslg
  Rgl2 -> Rala/Ralb
  Rgl1 -> Rala/Ralb
  Ralgds -> Rala/Ralb
  Raf1 -> Map2k1/Map2k2 (phosphorylation)
  Map2k1/Map2k2 -> Mapk3/Mapk1 (phosphorylation)
  Mapk3/Mapk1 -> Pla1a group (Pla1a, Pla2g1b, Pla2g12a, Pla2g12b, Pla2g3, Pla2g2f, Pla2g2c, Pla2g2a, Pla2g5, Pla2g2d, Pla2g4b, Pla2g4d, Pla2g4a, Pla2g4e, Pla2g4f, Pla2g4c, Pla2g6, Plaat3, 101960864 [PLA2G], 101955561 [PLA2G16], 101956431 [PLA2G16]); Elk1; Ets1/Ets2
  Rapgef5 -> Rap1a/Rap1b/101962074 [RAP1B]
  Brap -| Ksr1/Ksr2
  Plce1 -> Diacylglycerol; D-myo-Inositol 1,4,5-trisphosphate
  Diacylglycerol -> Prkca/Prkcb/Prkcg
  Ralbp1 -> Arf6
  Arf6 -> Rac1
  Rin1 -> Abl1/Abl2; Rab5a/Rab5b/Rab5c
  Rasa1 group (Rasa1, Rasa2, Rasa3, Rasa4b, Syngap1, Rasal1, Rasal2, Rasal3) -> Hras group
  Egf group (Egf, Tgfa, Fgf1, Fgf18, Fgf8, Fgf20, Fgf4, Fgf16, Fgf6, Fgf10, Fgf3, Fgf22, Fgf17, Fgf5, Fgf7, Fgf9, Fgf19, Fgf21, Fgf23, Ngf, Bdnf, Ntf3, Ntf4, Ins, Igf1, Igf2, Pdgfa, Pdgfb, Pdgfd, Pdgfc, Csf1, Kitlg, Flt3lg, Vegfa, Vegfb, Pgf, Vegfc, Vegfd, Hgf, Angpt1, Angpt2, Angpt4, Efna2, Efna4, Efna1, Efna3, Efna5, 101958853 [FGF], 101970905 [NTF4], 106144716 [PDGFC_D]) -> Egfr group (Egfr, Fgfr1, Fgfr2, Fgfr3, Fgfr4, Ngfr, Ntrk1, Ntrk2, Insr, Igf1r, Pdgfra, Pdgfrb, Csf1r, Kit, Flt3, Flt1, Flt4, Kdr, Met, Tek, Epha2, 101955809 [FLT1])
  Egfr group -> Shc1/Shc2/Shc4
  Shc1/Shc2/Shc4 --- Grb2
  Grb2 --- Gab1/Gab2; Ptpn11
  Grb2 -> Sos1/Sos2
  Sos1/Sos2 -> Hras group
  110598275 [TRBV]/120891809 [TRBV] -> Zap70
  Zap70 -> Lat
  Lat -> Plcg1/Plcg2
  Plcg1/Plcg2 -> Diacylglycerol
  Diacylglycerol -> Rasgrp1 group (Rasgrp1, Rasgrp2, Rasgrp3, Rasgrp4) (indirect effect)
  Rasgrp1 group -> Hras group
  Htr7 -> Gnb1 group (Gnb1, Gnb2, Gnb3, Gnb4, Gnb5, Gng2, Gng3, Gng4, Gng5, Gng7, Gng8, Gng11, Gng14, Gng12, Gng13, Gngt1, Gngt2, 101954847 [GNG10], 101964645 [GNG10])
  Htr7 -> 3',5'-Cyclic AMP; Calcium cation (indirect effect)
  3',5'-Cyclic AMP -> Prkaca/Prkacb
  Prkaca/Prkacb -> Rasgrf1/Rasgrf2 (phosphorylation)
  Rasgrf1/Rasgrf2 -> Hras group
  Gnb1 group -> Rasgrf1/Rasgrf2
  Calcium cation -> Calm1 group (Calm1, Calml6, Calm2, Calml4, Calml5, Calm3, 101975217 [CALM], 101976513 [CALM])
  Calm1 group -> Rasgrf1/Rasgrf2
  GTP --- Hras group
  Shoc2/101971169 [SHOC2] --- Hras group; Raf1
  Sos1/Sos2 -> Hras/Kras/Nras; Mras
  Mras -> Rassf5; Pik3cb group; Afdn; Rapgef5
  Hras/Kras/Nras -> Rassf5; Tiam1; Pik3cb group; Afdn; Raf1; Brap; Ralgds; Plce1; Rin1
  Rasgrp1 group -> Hras/Kras/Nras
  Rasgrf1 -> Hras/Kras/Nras; Mras; Rras
  Rras -> Rassf5; Pik3cb group; Raf1; Ralgds; Plce1; Ralbp1

Genes
  Rasgrp1 (101954284): RAS guanyl-releasing protein 1 isoform X2 [K04350]
  Rgl2 (101954409): ral guanine nucleotide dissociation stimulator-like 2 isoform X2 [K17636]
  Bdnf (101954451): brain-derived neurotrophic factor isoform X2 [K04355]
  Exoc2 (101954566): exocyst complex component 2 isoform X1 [K17637]
  Rab5b (101954569): ras-related protein Rab-5B isoform X1 [K07888]
  Fgf18 (101954667): fibroblast growth factor 18 [K04358]
  Rasgrf2 (101954676): ras-specific guanine nucleotide-releasing factor 2 isoform X1 [K12326]
  Rasgrp4 (101954707): RAS guanyl-releasing protein 4 isoform X1 [K12363]
  101954847: guanine nucleotide-binding protein G(I)/G(S)/G(O) subunit gamma-10 [K04545]
  Gab1 (101954920): GRB2-associated-binding protein 1 isoform X2 [K09593]
  Grin2b (101954934): glutamate receptor ionotropic, NMDA 2B isoform X1 [K05210]
  Prkcb (101954994): protein kinase C beta type [K19662; EC 2.7.11.13]
  Pdgfd (101955098): platelet-derived growth factor D isoform X1 [K05450]
  Plcg1 (101955103): 1-phosphatidylinositol 4,5-bisphosphate phosphodiesterase gamma-1 [K01116; EC 3.1.4.11]
  Chuk (101955124): inhibitor of nuclear factor kappa-B kinase subunit alpha [K04467; EC 2.7.11.10]
  Pla2g1b (101955131): phospholipase A2 [K01047; EC 3.1.1.4]
  Ikbkg (101955264): NF-kappa-B essential modulator isoform X5 [K07210]
  Rela (101955316): transcription factor p65 [K04735]
  Bcl2l1 (101955352): bcl-2-like protein 1 [K04570]
  Stk4 (101955383): serine/threonine-protein kinase 4 isoform X1 [K04411]
  Vegfc (101955384): vascular endothelial growth factor C [K05449]
  Pla2g4b (101955436): cytosolic phospholipase A2 beta isoform X1 [K16342; EC 3.1.1.4]
  Akt2 (101955522): RAC-beta serine/threonine-protein kinase [K04456; EC 2.7.11.1]
  101955561: HRAS-like suppressor 3 [K16817; EC 3.1.1.32, 3.1.1.4]
  Fgf8 (101955806): fibroblast growth factor 8 isoform X3 [K04358]
  101955809: vascular endothelial growth factor receptor kdr-like [K05096; EC 2.7.10.1]
  Rasal2 (101955938): ras GTPase-activating protein nGAP isoform X2 [K17633]
  Pak3 (101955964): serine/threonine-protein kinase PAK 3 isoform X1 [K05733; EC 2.7.11.1]
  Fgf1 (101956072): fibroblast growth factor 1 isoform X1 [K18496]
  Pla2g4d (101956312): cytosolic phospholipase A2 delta isoform X2 [K16342; EC 3.1.1.4]
  Gnb3 (101956319): guanine nucleotide-binding protein G(I)/G(S)/G(T) subunit beta-3 [K07825]
  Gng14 (101956398): putative guanine nucleotide-binding protein G(I)/G(S)/G(O) subunit gamma-14 [K04347]
  101956431: HRAS-like suppressor 3 [K16817; EC 3.1.1.32, 3.1.1.4]
  Ksr2 (101956768): kinase suppressor of Ras 2 [K18529; EC 2.7.11.1]
  Pdgfra (101956917): platelet-derived growth factor receptor alpha [K04363; EC 2.7.10.1]
  Abl1 (101956926): tyrosine-protein kinase ABL1 [K06619; EC 2.7.10.2]
  Kit (101957209): mast/stem cell growth factor receptor Kit isoform X4 [K05091; EC 2.7.10.1]
  Mapk3 (101957333): mitogen-activated protein kinase 3 [K04371; EC 2.7.11.24]
  Ikbkb (101957398): inhibitor of nuclear factor kappa-B kinase subunit beta isoform X1 [K07209; EC 2.7.11.10]
  Pak6 (101957470): serine/threonine-protein kinase PAK 6 [K05735; EC 2.7.11.1]
  Angpt1 (101957564): angiopoietin-1 isoform X1 [K05465]
  Fgfr2 (101957687): fibroblast growth factor receptor 2 [K05093; EC 2.7.10.1]
  Fgf20 (101957833): fibroblast growth factor 20 [K04358]
  Kdr (101957872): vascular endothelial growth factor receptor 2 isoform X1 [K05098; EC 2.7.10.1]
  Ralgapb (101958304): ral GTPase-activating protein subunit beta isoform X6 [K25769]
  Pla2g4a (101958450): cytosolic phospholipase A2 [K16342; EC 3.1.1.4]
  Rasgrp2 (101958796): RAS guanyl-releasing protein 2 [K12361]
  101958853: fibroblast growth factor [K04358]
  Cdc42 (101959100): cell division control protein 42 homolog isoform X2 [K04393]
  Rasa3 (101959321): ras GTPase-activating protein 3 isoform X1 [K12380]
  101959358: Ras homolog gene family, member A [K04513]
  Grb2 (101959359): growth factor receptor-bound protein 2 [K04364]
  Hras (101959985): GTPase HRas isoform X2 [K02833]
  Flt3lg (101960134): fms-related tyrosine kinase 3 ligand isoform X3 [K05454]
  Vegfb (101960211): vascular endothelial growth factor B [K16858]
  Shc2 (101960401): SHC-transforming protein 2 isoform X1 [K17447]
  Rac3 (101960404): ras-related C3 botulinum toxin substrate 3 [K07861]
  Flt3 (101960429): receptor-type tyrosine-protein kinase FLT3 isoform X1 [K05092; EC 2.7.10.1]
  Rapgef5 (101960493): rap guanine nucleotide exchange factor 5 [K08019]
  Bad (101960598): bcl2-associated agonist of cell death isoform X2 [K02158]
  Igf1r (101960744): insulin-like growth factor 1 receptor isoform X1 [K05087; EC 2.7.10.1]
  Tiam1 (101960769): T-lymphoma invasion and metastasis-inducing protein 1 [K05731]
  101960864: secretory phospholipase A2 [K01047; EC 3.1.1.4]
  Sos1 (101960867): son of sevenless homolog 1 isoform X1 [K03099]
  Ntrk1 (101961072): high affinity nerve growth factor receptor [K03176; EC 2.7.10.1]
  Plaat3 (101961078): phospholipase A and acyltransferase 3 [K16817; EC 3.1.1.32, 3.1.1.4]
  Flt1 (101961192): vascular endothelial growth factor receptor 1 [K05096; EC 2.7.10.1]
  Rasa1 (101961289): ras GTPase-activating protein 1 [K04352]
  Rras (101961291): ras-related protein R-Ras [K07829]
  Lat (101961338): linker for activation of T-cells family member 1 [K07362]
  Rasal1 (101961373): rasGAP-activating-like protein 1 isoform X1 [K17632]
  Rap1a (101961381): ras-related protein Rap-1A isoform X1 [K04353]
  Egfr (101961479): epidermal growth factor receptor isoform X1 [K04361; EC 2.7.10.1]
  Pgf (101961610): placenta growth factor isoform X1 [K16859]
  Elk1 (101961905): ETS domain-containing protein Elk-1 isoform X2 [K04375]
  Rasa2 (101961915): ras GTPase-activating protein 2 [K08053]
  Vegfd (101961937): vascular endothelial growth factor D [K05449]
  Fgf4 (101962025): fibroblast growth factor 4 [K04358]
  101962074: Ras-related protein Rap-1B [K07836]
  Shc1 (101962115): SHC-transforming protein 1 isoform X1 [K06279]
  Foxo4 (101962162): forkhead box protein O4 isoform X1 [K12358]
  Pik3r1 (101962360): phosphatidylinositol 3-kinase regulatory subunit alpha isoform X1 [K02649]
  101962660: phosphatidylinositol-4,5-bisphosphate 3-kinase catalytic subunit alpha/beta/delta [K00922; EC 2.7.1.153]
  Gng7 (101962695): guanine nucleotide-binding protein G(I)/G(S)/G(O) subunit gamma-7 [K04543]
  Gng3 (101962777): guanine nucleotide-binding protein G(I)/G(S)/G(O) subunit gamma-3 [K04540]
  Ralgapa2 (101962937): ral GTPase-activating protein subunit alpha-2 [K25768]
  Sos2 (101963124): son of sevenless homolog 2 [K03099]
  Shoc2 (101963207): leucine-rich repeat protein SHOC-2 [K19613]
  Prkaca (101963269): cAMP-dependent protein kinase catalytic subunit alpha [K04345; EC 2.7.11.11]
  Rasgrf1 (101963358): ras-specific guanine nucleotide-releasing factor 1 [K04349]
  Mapk8 (101963371): mitogen-activated protein kinase 8 isoform X2 [K04440; EC 2.7.11.24]
  Pdgfb (101963400): platelet-derived growth factor subunit B [K17386]
  Insr (101963540): insulin receptor [K04527; EC 2.7.10.1]
  Gng4 (101963674): guanine nucleotide-binding protein G(I)/G(S)/G(O) subunit gamma-4 [K04541]
  Gnb5 (101963760): guanine nucleotide-binding protein subunit beta-5 [K04539]
  Rac1 (101963776): ras-related C3 botulinum toxin substrate 1 [K04392]
  Pdgfa (101963872): platelet-derived growth factor subunit A isoform X2 [K04359]
  Fgfr4 (101963929): fibroblast growth factor receptor 4 isoform X1 [K05095; EC 2.7.10.1]
  Kras (101964114): GTPase KRas isoform X1 [K07827]
  Efna2 (101964126): ephrin-A2 [K05462]
  Efna4 (101964304): ephrin-A4 [K05462]
  Pdgfrb (101964547): platelet-derived growth factor receptor beta isoform X2 [K05089; EC 2.7.10.1]
  Ralbp1 (101964593): ralA-binding protein 1 [K08773]
  Prkcg (101964638): protein kinase C gamma type [K19663; EC 2.7.11.13]
  101964645: guanine nucleotide-binding protein G(I)/G(S)/G(O) subunit gamma-10 [K04545]
  Pik3r2 (101964684): phosphatidylinositol 3-kinase regulatory subunit beta [K02649]
  Rgl1 (101964718): ral guanine nucleotide dissociation stimulator-like 1 isoform X2 [K17635]
  Efna1 (101964766): ephrin-A1 [K05462]
  Csf1r (101964841): macrophage colony-stimulating factor 1 receptor isoform X2 [K05090; EC 2.7.10.1]
  Rasa4b (101964861): LOW QUALITY PROTEIN: ras GTPase-activating protein 4B [K17630]
  Ralgds (101964927): ral guanine nucleotide dissociation stimulator [K08732]
  Pak1 (101965040): serine/threonine-protein kinase PAK 1 isoform X1 [K04409; EC 2.7.11.1]
  Faslg (101965108): tumor necrosis factor ligand superfamily member 6 [K04389]
  Rab5c (101965324): ras-related protein Rab-5C [K07889]
  Gng5 (101965569): guanine nucleotide-binding protein G(I)/G(S)/G(O) subunit gamma-5 [K04542]
  Ets1 (101965843): protein C-ets-1 isoform X4 [K02678]
  101965906: phosphatidylinositol-4,5-bisphosphate 3-kinase catalytic subunit alpha/beta/delta [K00922; EC 2.7.1.153]
  Ptpn11 (101966065): tyrosine-protein phosphatase non-receptor type 11 [K07293; EC 3.1.3.48]
  Gng11 (101966092): guanine nucleotide-binding protein G(I)/G(S)/G(O) subunit gamma-11 [K04546]
  101966144: cell division control protein 42 [K04393]
  Ins (101966207): insulin precursor [K04526]
  Fgf16 (101966264): fibroblast growth factor 16 [K04358]
  Gngt1 (101966388): guanine nucleotide-binding protein G(T) subunit gamma-T1 isoform X1 [K04548]
  Rhoa (101966426): transforming protein RhoA [K04513]
  Igf2 (101966501): insulin-like growth factor II isoform X2 [K13769]
  Ngfr (101966977): tumor necrosis factor receptor superfamily member 16 [K02583]
  Calm1 (101967074): calmodulin-1 [K02183]
  Brap (101967295): BRCA1-associated protein [K10632; EC 2.3.2.27]
  Ntf3 (101967335): neurotrophin-3 [K04356]
  Ralgapa1 (101967372): ral GTPase-activating protein subunit alpha-1 isoform X4 [K25768]
  Fgf23 (101967598): fibroblast growth factor 23 [K22428]
  Prkacb (101967689): cAMP-dependent protein kinase catalytic subunit beta isoform X1 [K04345; EC 2.7.11.11]
  101967809: LOW QUALITY PROTEIN: serine/threonine-protein kinase PAK 2-like [K04410; EC 2.7.11.1]
  Fgf6 (101967887): fibroblast growth factor 6 [K04358]
  Fgf10 (101968098): fibroblast growth factor 10 [K04358]
  Pla2g6 (101968308): 85/88 kDa calcium-independent phospholipase A2 isoform X2 [K16343; EC 3.1.1.4]
  Gng2 (101968522): guanine nucleotide-binding protein G(I)/G(S)/G(O) subunit gamma-2 [K07826]
  Gab2 (101968814): GRB2-associated-binding protein 2 isoform X1 [K08091]
  Pld2 (101968854): phospholipase D2 isoform X1 [K01115; EC 3.1.4.4]
  Ntrk2 (101968856): BDNF/NT-3 growth factors receptor isoform X4 [K04360; EC 2.7.10.1]
  Igf1 (101968890): insulin-like growth factor I isoform X2 [K05459]
  101968896: phosphatidylinositol-4,5-bisphosphate 3-kinase catalytic subunit alpha/beta/delta [K00922; EC 2.7.1.153]
  Htr7 (101968941): 5-hydroxytryptamine receptor 7 isoform X1 [K04163]
  Fgf3 (101969226): fibroblast growth factor 3 [K04358]
  Tgfa (101969278): protransforming growth factor alpha isoform X2 [K08774]
  Gngt2 (101969446): guanine nucleotide-binding protein G(I)/G(S)/G(O) subunit gamma-T2 [K04549]
  Rel (101969447): proto-oncogene c-Rel isoform X1 [K09254]
  Fgf19 (101969501): fibroblast growth factor 19 [K22603]
  Afdn (101969560): afadin isoform X13 [K05702]
  Rap1b (101969595): ras-related protein Rap-1b [K07836]
  Rab5a (101969627): ras-related protein Rab-5A [K07887]
  Mras (101969684): ras-related protein M-Ras isoform X1 [K07831]
  Fgf22 (101969789): fibroblast growth factor 22 isoform X3 [K04358]
  Akt1 (101969987): RAC-alpha serine/threonine-protein kinase isoform X1 [K04456; EC 2.7.11.1]
  Prkca (101970466): protein kinase C alpha type [K02677; EC 2.7.11.13]
  Csf1 (101970499): macrophage colony-stimulating factor 1 [K05453]
  Nf1 (101970651): LOW QUALITY PROTEIN: neurofibromin [K08052]
  Mapk1 (101970679): mitogen-activated protein kinase 1 [K04371; EC 2.7.11.24]
  Epha2 (101970700): ephrin type-A receptor 2 [K05103; EC 2.7.10.1]
  Pik3cb (101970750): phosphatidylinositol 4,5-bisphosphate 3-kinase catalytic subunit beta isoform [K00922; EC 2.7.1.153]
  101970798: Bcl-2-like 1 (apoptosis regulator Bcl-X) [K04570]
  Gng13 (101970818): guanine nucleotide-binding protein G(I)/G(S)/G(O) subunit gamma-13 [K04547]
  101970905: neurotrophin 4 [K12457]
  Ksr1 (101970930): kinase suppressor of Ras 1 isoform X1 [K14958]
  101971159: Ras homolog gene family, member A [K04513]
  101971169: leucine-rich repeat protein SHOC2 [K19613]
  Map2k1 (101971364): dual specificity mitogen-activated protein kinase kinase 1 isoform X1 [K04368; EC 2.7.12.2]
  Zap70 (101971458): tyrosine-protein kinase ZAP-70 [K07360; EC 2.7.10.2]
  Fgf17 (101971818): fibroblast growth factor 17 isoform X1 [K04358]
  Akt3 (101972098): RAC-gamma serine/threonine-protein kinase isoform X1 [K04456; EC 2.7.11.1]
  Pla2g4e (101972153): cytosolic phospholipase A2 epsilon isoform X1 [K16342; EC 3.1.1.4]
  Pld1 (101972224): phospholipase D1 [K01115; EC 3.1.4.4]
  Pla2g12a (101972308): group XIIA secretory phospholipase A2 [K01047; EC 3.1.1.4]
  Pla2g4f (101972421): cytosolic phospholipase A2 zeta isoform X2 [K16342; EC 3.1.1.4]
  Calml6 (101972436): calmodulin-like protein 6 [K02183]
  Calm2 (101972472): calmodulin-2 [K02183]
  Nfkb1 (101972573): nuclear factor NF-kappa-B p105 subunit isoform X2 [K02580]
  Kitlg (101972668): kit ligand isoform X1 [K05461]
  Gnb1 (101972729): guanine nucleotide-binding protein G(I)/G(S)/G(T) subunit beta-1 [K04536]
  Fgfr3 (101972732): fibroblast growth factor receptor 3 isoform X8 [K05094; EC 2.7.10.1]
  Pik3r3 (101972903): phosphatidylinositol 3-kinase regulatory subunit gamma [K02649]
  Rras2 (101972956): ras-related protein R-Ras2 [K07830]
  Shc4 (101973095): SHC-transforming protein 4 isoform X1 [K17449]
  Plcg2 (101973111): 1-phosphatidylinositol 4,5-bisphosphate phosphodiesterase gamma-2 [K05859; EC 3.1.4.11]
  Egf (101973163): pro-epidermal growth factor [K04357]
  Pla2g12b (101973527): group XIIB secretory phospholipase A2-like protein isoform X1 [K01047; EC 3.1.1.4]
  Pla2g3 (101973693): group 3 secretory phospholipase A2 [K01047; EC 3.1.1.4]
  Met (101973838): hepatocyte growth factor receptor [K05099; EC 2.7.10.1]
  Pla2g4c (101973859): cytosolic phospholipase A2 gamma isoform X1 [K16342; EC 3.1.1.4]
  101973874: Bcl-2-like 1 (apoptosis regulator Bcl-X) [K04570]
  Rac2 (101973902): ras-related C3 botulinum toxin substrate 2 [K07860]
  Tbk1 (101973924): serine/threonine-protein kinase TBK1 isoform X1 [K05410; EC 2.7.11.10]
  Angpt2 (101973940): angiopoietin-2 [K05466]
  Pak2 (101974157): serine/threonine-protein kinase PAK 2 [K04410; EC 2.7.11.1]
  Pdgfc (101974399): platelet-derived growth factor C isoform X1 [K05450]
  Arf6 (101974572): ADP-ribosylation factor 6 [K07941]
  Fgf5 (101974621): fibroblast growth factor 5 isoform X1 [K04358]
  Map2k2 (101974776): dual specificity mitogen-activated protein kinase kinase 2 [K04369; EC 2.7.12.2]
  Gnb4 (101975134): guanine nucleotide-binding protein subunit beta-4 isoform X1 [K04538]
  Pak4 (101975154): serine/threonine-protein kinase PAK 4 [K05734; EC 2.7.11.1]
  Ets2 (101975209): protein C-ets-2 [K21932]
  101975217: calmodulin [K02183]
  Pla1a (101975230): phospholipase A1 member A [K13618; EC 3.1.1.111]
  Gng12 (101975241): guanine nucleotide-binding protein G(I)/G(S)/G(O) subunit gamma-12 [K04347]
  Fgf7 (101975259): fibroblast growth factor 7 [K04358]
  Calml4 (101975260): calmodulin-like protein 4 isoform X1 [K02183]
  Plce1 (101975344): 1-phosphatidylinositol 4,5-bisphosphate phosphodiesterase epsilon-1 isoform X4 [K05860; EC 3.1.4.11]
  Fgf21 (101975438): fibroblast growth factor 21 [K22429]
  Tek (101975529): angiopoietin-1 receptor isoform X1 [K05121; EC 2.7.10.1]
  Pla2g2f (101975825): secretory phospholipase A2 [K01047; EC 3.1.1.4]
  Rala (101975833): ras-related protein Ral-A isoform X1 [K07834]
  Nras (101975906): GTPase NRas [K07828]
  Raf1 (101976082): RAF proto-oncogene serine/threonine-protein kinase isoform X1 [K04366; EC 2.7.11.1]
  Pla2g2c (101976106): secretory phospholipase A2 [K01047; EC 3.1.1.4]
  Angpt4 (101976129): angiopoietin-4 isoform X2 [K05467]
  Pik3ca (101976353): phosphatidylinositol 4,5-bisphosphate 3-kinase catalytic subunit alpha isoform [K00922; EC 2.7.1.153]
  Grin1 (101976382): glutamate receptor ionotropic, NMDA 1 isoform X4 [K05208]
  Grin2a (101976449): glutamate receptor ionotropic, NMDA 2A [K05209]
  Rasal3 (101976471): RAS protein activator like-3 [K17634]
  101976513: calmodulin [K02183]
  Mapk10 (101976523): mitogen-activated protein kinase 10 isoform X1 [K04440; EC 2.7.11.24]
  Ralb (101976578): ras-related protein Ral-B [K07835]
  Syngap1 (101976595): ras/Rap GTPase-activating protein SynGAP isoform X7 [K17631]
  Rassf1 (101976632): ras association domain-containing protein 1 isoform X2 [K09850]
  Rasgrp3 (101976716): ras guanyl-releasing protein 3 isoform X1 [K12362]
  Calml5 (101976794): calmodulin-like protein 5 [K02183]
  Flt4 (101976957): vascular endothelial growth factor receptor 3 [K05097; EC 2.7.10.1]
  Pla2g2a (101977048): phospholipase A2, membrane associated [K01047; EC 3.1.1.4]
  Fgf9 (101977052): fibroblast growth factor 9 [K04358]
  Rassf5 (101977192): ras association domain-containing protein 5 isoform X2 [K08015]
  Vegfa (101977233): vascular endothelial growth factor A isoform X1 [K05448]
  Pla2g5 (101977331): phospholipase A2 group V isoform X3 [K01047; EC 3.1.1.4]
  Rin1 (101977476): ras and Rab interactor 1 [K17638]
  Ngf (101977479): beta-nerve growth factor [K02582]
  Hgf (101977507): hepatocyte growth factor isoform X1 [K05460]
  Efna3 (101977572): ephrin-A3 [K05462]
  Pla2g2d (101977604): group IID secretory phospholipase A2 [K01047; EC 3.1.1.4]
  Fgfr1 (101977965): fibroblast growth factor receptor 1 isoform X1 [K04362; EC 2.7.10.1]
  Calm3 (101978138): calmodulin-3 isoform X2 [K02183]
  Pik3cd (101978230): phosphatidylinositol 4,5-bisphosphate 3-kinase catalytic subunit delta isoform isoform X1 [K00922; EC 2.7.1.153]
  Pak5 (101978265): serine/threonine-protein kinase PAK 5 isoform X1 [K05736; EC 2.7.11.1]
  Gnb2 (101978298): guanine nucleotide-binding protein G(I)/G(S)/G(T) subunit beta-2 [K04537]
  Efna5 (101978392): ephrin-A5 [K05462]
  Ntf4 (101978429): neurotrophin-4 [K12457]
  Abl2 (101978453): tyrosine-protein kinase ABL2 isoform X1 [K08887; EC 2.7.10.2]
  Mapk9 (101978549): mitogen-activated protein kinase 9 isoform X2 [K04440; EC 2.7.11.24]
  106144716: platelet derived growth factor C/D [K05450]
  Gng8 (106145241): guanine nucleotide-binding protein G(I)/G(S)/G(O) subunit gamma-8 isoform X2 [K04544]
  110598275: T-cell receptor beta chain V region [K10785]
  120891809: T-cell receptor beta chain V region [K10785]

Compounds on the reference map, across all species
GDP; GTP; Calcium cation; Diacylglycerol; 3',5'-Cyclic AMP; D-myo-Inositol 1,4,5-trisphosphate; Phosphatidylinositol-3,4,5-trisphosphate

Related pathways
  MAPK signaling pathway; Rap1 signaling pathway; Calcium signaling pathway; Endocytosis; PI3K-Akt signaling pathway; T cell receptor signaling pathway; Long-term potentiation; Regulation of actin cytoskeleton
